Oxidative phosphorylation in Thiohalobacter thiocyanaticus

Class: Energy metabolism. Proteins placed by automatic annotation (unreviewed entries).

Member: cytochrome-c oxidase (EC 7.1.1.9). Genes: FOKN1_0025 (A0A1Z4VLF7), FOKN1_0032 (A0A1Z4VLG8), FOKN1_0387 (A0A1Z4VME7), ctaD (D6C00_09220, A0A426QK12), ccoN (D6C00_09260, A0A426QK43)
  4 Fe(II)-[cytochrome c] + O2 + 8 H(+)(in) = 4 Fe(III)-[cytochrome c] + 2 H2O + 4 H(+)(out) [RHEA:11436]
Other members. Genes: FOKN1_0022 (A0A1Z4VLF9), FOKN1_0390 (A0A1Z4VNI5), ccoP (D6C00_09275, A0A426QK51)
